A KEGG organism pathway
Organism: Pieris napi (green-veined white) (Eukaryotes > Animals > Insects > Lepidoptera)
Derived from the reference map by orthology, which does not show that the pathway is active here.

Genes:
  Roc1a (125061084): RING-box protein 1A [K03868; EC 2.3.2.32]
  Cul4 (125059943): cullin-4A [K10609]
  pic (125050459): DNA damage-binding protein 1 [K10610]
  Rad23 (125052851): UV excision repair protein RAD23 homolog A [K10839]
  125058515: caltractin-like isoform X1 [K10840]
  125057877: DNA excision repair protein ERCC-6-like [K10841]
  RpII215 (125062562): DNA-directed RNA polymerase II subunit RPB1 [K03006; EC 2.7.7.6]
  RpII140 (125055801): DNA-directed RNA polymerase II subunit RPB2 [K03010; EC 2.7.7.6]
  RpII33 (125054416): DNA-directed RNA polymerase II subunit RPB3 [K03011]
  Polr2D (125054187): DNA-directed RNA polymerase II subunit Rpb4 [K03012]
  Rpb5 (125059428): DNA-directed RNA polymerases I, II, and III subunit RPABC1 [K03013]
  RpII18 (125053508): DNA-directed RNA polymerases I, II, and III subunit RPABC2 [K03014]
  Rpb7 (125054563): DNA-directed RNA polymerase II subunit RPB7 [K03015]
  Rpb8 (125058779): DNA-directed RNA polymerases I, II, and III subunit RPABC3 [K03016]
  RpII15 (125063638): DNA-directed RNA polymerase II subunit RPB9 [K03017]
  Rpb10 (125057144): DNA-directed RNA polymerases I, II, and III subunit RPABC5 [K03007]
  Rpb12 (125054277): DNA-directed RNA polymerases I, II, and III subunit RPABC4 [K03009]
  Rpb11 (125054612): DNA-directed RNA polymerase II subunit RPB11 [K03008]
  Polr2M (125054509): uncharacterized protein LOC125054509 [K21987]
  Cdk7 (125050086): cyclin-dependent kinase 7 [K02202; EC 2.7.11.22, 2.7.11.23]
  Mat1 (125059343): CDK-activating kinase assembly factor MAT1 [K10842]
  CycH (125053780): cyclin-H [K06634]
  hay (125049967): general transcription and DNA repair factor IIH helicase subunit XPB [K10843; EC 5.6.2.4]
  Xpd (125050157): general transcription and DNA repair factor IIH helicase subunit XPD [K10844; EC 5.6.2.3]
  Tfb5 (125060949): general transcription factor IIH subunit 5 [K10845]
  Tfb1 (125051632): general transcription factor IIH subunit 1 [K03141]
  Ssl1 (125048804): general transcription factor IIH subunit 2 [K03142]
  Tfb4 (125063760): general transcription factor IIH subunit 3 [K03143]
  mrn (125057498): LOW QUALITY PROTEIN: general transcription factor IIH subunit 4 [K03144]
  Xpac (125059564): DNA repair protein complementing XP-A cells homolog [K10847]
  RpA-70 (125049009): replication protein A 70 kDa DNA-binding subunit [K07466]
  RPA2 (125048950): replication protein A 32 kDa subunit [K10739]
  mei-9 (125052338): DNA repair endonuclease XPF isoform X1 [K10848; EC 3.1.-.-]
  Ercc1 (125063360): DNA excision repair protein ERCC-1 isoform X1 [K10849]
  PolD1 (125053005): DNA polymerase delta catalytic subunit [K02327; EC 2.7.7.7]
  PolD2 (125049108): DNA polymerase delta subunit 2 isoform X1 [K02328]
  DNApol-epsilon255 (125054559): DNA polymerase epsilon catalytic subunit 1 [K02324; EC 2.7.7.7]
  DNApol-epsilon58 (125053206): DNA polymerase epsilon subunit 2 [K02325; EC 2.7.7.7]
  Chrac-14 (125052680): DNA polymerase epsilon subunit 3 [K02326; EC 2.7.7.7]
  PolE4 (125060169): DNA polymerase epsilon subunit 4 [K03506; EC 2.7.7.7]
  Pcna (125056951): proliferating cell nuclear antigen [K04802]
  Gnf1 (125050937): replication factor C subunit 1 [K10754]
  RfC4 (125056486): replication factor C subunit 2 [K10755]
  125061796: replication factor C subunit 4 [K10755]
  RfC38 (125052480): replication factor C subunit 3 [K10756]
  RfC3 (125049089): replication factor C subunit 5 [K10756]
  DNAlig1 (125050211): DNA ligase 1 [K10747; EC 6.5.1.1, 6.5.1.6, 6.5.1.7]

Name of this pathway: Nucleotide excision repair - Pieris napi (green-veined white)
KEGG pathway pnap03420
Class: Genetic Information Processing > Replication and repair

Nucleotide excision repair (NER) is a mechanism to recognize and repair bulky DNA damage caused by compounds, environmental carcinogens, and exposure to UV-light. In humans hereditary defects in the NER pathway are linked to at least three diseases: xeroderma pigmentosum (XP), Cockayne syndrome (CS), and trichothiodystrophy (TTD). The repair of damaged DNA involves at least 30 polypeptides within two different sub-pathways of NER known as transcription-coupled repair (TCR-NER) and global genome repair (GGR-NER). TCR refers to the expedited repair of lesions located in the actively transcribed strand of genes by RNA polymerase II (RNAP II). In GGR-NER the first step of damage recognition involves XPC-hHR23B complex together with XPE complex (in prokaryotes, uvrAB complex). The following steps of GGR-NER and TCR-NER are similar.
